One subsystem of AGORA2 Xanthomonas massiliensis CSUR P2129, a genome-scale metabolic model of Xanthomonas massiliensis CSUR P2129, version 2.01: 13 reactions and 11 genes.

1. adenylsuccinate lyase, EC 4.3.2.2
   N6-(1,2-Dicarboxyethyl)-AMP <-> AMP + Fumarate  (cytosol)
   Genes: BN3794_RS09215 or BN3794_RS09215

2. adenylosuccinate lyase, EC 4.3.2.2
   (S)-2-[5-Amino-1-(5-phospho-D-ribosyl)imidazole-4-carboxamido]succinate <-> 5-Amino-1-(5-Phospho-D-ribosyl)imidazole-4-carboxamide + Fumarate  (cytosol)
   Genes: BN3794_RS09215

3. Phosphoribosylaminoimidazolecarboxamide Formyltransferase, EC 2.1.2.3
   10-Formyltetrahydrofolate + 5-Amino-1-(5-Phospho-D-ribosyl)imidazole-4-carboxamide <-> 5-Formamido-1-(5-phospho-D-ribosyl)imidazole-4-carboxamide + 5,6,7,8-Tetrahydrofolate  (cytosol)
   Genes: BN3794_RS00385

4. IMP Cyclohydrolase, EC 2.1.2.3, 3.5.4.10
   H2O + IMP <-> 5-Formamido-1-(5-phospho-D-ribosyl)imidazole-4-carboxamide  (cytosol)
   Genes: BN3794_RS00385

5. 1-(5-Phosphoribosyl)-5-amino-4-imidazolecarboxamide:pyrophosphate phosphoribosyltransferase
   5-Amino-4-imidazolecarboxyamide + 5-Phospho-alpha-D-ribose 1-diphosphate -> 5-Amino-1-(5-Phospho-D-ribosyl)imidazole-4-carboxamide + H+ + Diphosphate  (cytosol)
   Genes: BN3794_RS09535

6. phosphoribosylaminoimidazole carboxylase (mutase rxn), EC 5.4.99.18
   5-amino-1-(5-phospho-D-ribosyl)imidazole-4-carboxylate <-> 5-phosphoribosyl-5-carboxyaminoimidazole  (cytosol)
   Genes: BN3794_RS06425

7. Glutamine Phosphoribosyldiphosphate Amidotransferase, EC 2.4.2.14
   L-glutamine + H2O + 5-Phospho-alpha-D-ribose 1-diphosphate -> L-glutamate + Diphosphate + 5-Phospho-beta-D-ribosylamine  (cytosol)
   Genes: BN3794_RS11995

8. phosphoribosylglycinamide synthetase, EC 6.3.4.13
   ATP + Glycine + 5-Phospho-beta-D-ribosylamine -> ADP + N1-(5-Phospho-D-ribosyl)glycinamide + H+ + phosphate  (cytosol)
   Genes: BN3794_RS00395

9. phosphoribosylglycinamide formyltransferase, irreversible, EC 2.1.2.2
   10-Formyltetrahydrofolate + N1-(5-Phospho-D-ribosyl)glycinamide -> N2-Formyl-N1-(5-phospho-D-ribosyl)glycinamide + H+ + 5,6,7,8-Tetrahydrofolate  (cytosol)
   Genes: BN3794_RS10095

10. GAR transformylase-T, EC 2.1.2.-
   ATP + Formate + N1-(5-Phospho-D-ribosyl)glycinamide -> ADP + N2-Formyl-N1-(5-phospho-D-ribosyl)glycinamide + H+ + phosphate  (cytosol)
   Genes: BN3794_RS11435

11. phosphoribosylaminoimidazole synthase, EC 6.3.3.1
   ATP + 2-(Formamido)-N1-(5-phospho-D-ribosyl)acetamidine -> ADP + 5-amino-1-(5-phospho-D-ribosyl)imidazole + 2 H+ + phosphate  (cytosol)
   Genes: BN3794_RS10090

12. phosphoribosylaminoimidazole carboxylase, EC 6.3.4.18
   5-amino-1-(5-phospho-D-ribosyl)imidazole + ATP + Bicarbonate -> 5-phosphoribosyl-5-carboxyaminoimidazole + ADP + H+ + phosphate  (cytosol)
   Genes: BN3794_RS06430

13. phosphoribosylaminoimidazolesuccinocarboxamide synthase, EC 6.3.2.6
   5-amino-1-(5-phospho-D-ribosyl)imidazole-4-carboxylate + L-aspartate + ATP -> (S)-2-[5-Amino-1-(5-phospho-D-ribosyl)imidazole-4-carboxamido]succinate + ADP + H+ + phosphate  (cytosol)
   Genes: BN3794_RS14395

Subsystem: Purine synthesis